# Vang03g11440 targets

Organism: Vigna angularis
Source: PlantRegMap
Method: promoter scan with the factor's binding motif, no further support

Genes with the motif in their promoter (371):
Vang0002ss00390, Vang0002ss00450, Vang0002ss00590, Vang0004ss00960, Vang0004ss01110, Vang0005s01550, Vang0010ss00340, Vang0010ss00590, Vang0010ss01030, Vang0010ss01320, Vang0010ss01640, Vang0010ss01850, Vang0013ss00390, Vang0021ss00130, Vang0021ss00570, Vang0021ss00860, Vang0021ss01890, Vang0021ss02630, Vang0022ss00040, Vang0022ss00700, Vang0022ss00840, Vang0022ss01070, Vang0022ss02270, Vang0022ss02280, Vang0022ss03680,
Vang0022ss03950, Vang0026ss00450, Vang0027ss00130, Vang0029ss00040, Vang0032ss00200, Vang0032ss00650, Vang0032ss00820, Vang0032ss00890, Vang0033ss00450, Vang0033ss00470, Vang0033ss01480, Vang0033ss01740, Vang0039ss00320, Vang0039ss01250, Vang0039ss01290, Vang0041s00080, Vang0041s00520, Vang0045ss00370, Vang0045ss00650, Vang0045ss00870, Vang0051s00240, Vang0057ss00210, Vang0057ss00500, Vang0057ss00710, Vang0057ss02340,
Vang0062ss00680, Vang0063ss00160, Vang0063ss00460, Vang0063ss00930, Vang0064ss00080, Vang0064ss00460, Vang0064ss00800, Vang0069ss00370, Vang0069ss01450, Vang0070s00030, Vang0071ss00510, Vang0071ss00660, Vang0076s00150, Vang0076s00550, Vang0082s00340, Vang0084s00040, Vang0084s00570, Vang0090s00320, Vang0090s00330, Vang0109s00310, Vang0112s00100, Vang0112s00440, Vang0114s00270, Vang0126s00170, Vang0134s00500,
Vang0145s00530, Vang0148s00010, Vang0148s00120, Vang0155s00220, Vang0156s00560, Vang0172s00050, Vang0179s00030, Vang0182s00150, Vang0182s00400, Vang0182s00530, Vang0183s00140, Vang0190s00010, Vang0190s00150, Vang0191s00190, Vang0197s00250, Vang01g00370, Vang01g01290, Vang01g01970, Vang01g02630, Vang01g02720, Vang01g04000, Vang01g05220, Vang01g05450, Vang01g06490, Vang01g06760,
Vang01g07470, Vang01g08010, Vang01g08210, Vang01g08780, Vang01g08890, Vang01g09920, Vang01g10190, Vang01g10340, Vang01g10510, Vang01g13420, Vang01g13500, Vang01g13530, Vang01g13830, Vang01g14370, Vang01g14800, Vang01g14810, Vang01g15850, Vang01g17290, Vang01g17960, Vang01g18980, Vang01g19110, Vang0203s00010, Vang0203s00190, Vang0217s00280, Vang0228s00050,
Vang0228s00170, Vang0229s00070, Vang0248s00090, Vang0250s00040, Vang0256s00020, Vang0256s00190, Vang0273s00220, Vang0286s00090, Vang0291s00060, Vang0291s00080, Vang02g00180, Vang02g00850, Vang02g01810, Vang02g01890, Vang02g02860, Vang02g03030, Vang02g04060, Vang02g05930, Vang02g06630, Vang02g06810, Vang02g07970, Vang02g08760, Vang02g08880, Vang02g11130, Vang02g11660,
Vang02g11730, Vang02g12120, Vang02g12250, Vang02g12260, Vang02g12910, Vang02g15170, Vang0304s00180, Vang0312s00070, Vang0319s00110, Vang0326s00040, Vang0337s00140, Vang0352s00090, Vang0361s00050, Vang0370s00050, Vang0370s00220, Vang0372s00080, Vang0387s00150, Vang0397s00080, Vang03g00180, Vang03g02170, Vang03g02420, Vang03g04270, Vang03g04820, Vang03g05400, Vang03g05810,
Vang03g07230, Vang03g08780, Vang03g09100, Vang03g09550, Vang03g09640, Vang03g11790, Vang03g12860, Vang03g13270, Vang03g15700, Vang03g16370, Vang03g17070, Vang03g17670, Vang0404s00130, Vang0407s00100, Vang0408s00120, Vang0412s00020, Vang0438s00050, Vang0453s00060, Vang0459s00030, Vang0463s00020, Vang0490s00090, Vang04g01780, Vang04g02860, Vang04g04530, Vang04g05020,
Vang04g05260, Vang04g06230, Vang04g06950, Vang04g07250, Vang04g09330, Vang04g09690, Vang04g10230, Vang04g10690, Vang04g10810, Vang04g11620, Vang04g12000, Vang04g12380, Vang04g12570, Vang04g13200, Vang04g14420, Vang04g15090, Vang04g15450, Vang04g15550, Vang04g15980, Vang04g16590, Vang04g17170, Vang0530s00010, Vang0530s00030, Vang0530s00040, Vang0530s00060,
Vang0544s00070, Vang0550s00010, Vang0558s00030, Vang0558s00040, Vang0564s00020, Vang0569s00090, Vang0588s00020, Vang05g00340, Vang05g02430, Vang05g03770, Vang05g04560, Vang05g05100, Vang05g06040, Vang05g06560, Vang05g07750, Vang05g08000, Vang05g09170, Vang05g09740, Vang05g10390, Vang0615s00120, Vang0628s00010, Vang0630s00010, Vang0633s00030, Vang0652s00040, Vang0652s00050,
Vang0660s00050, Vang0678s00070, Vang0696s00040, Vang0697s00060, Vang06g01000, Vang06g02430, Vang06g04210, Vang06g04290, Vang06g04380, Vang06g05290, Vang06g05640, Vang06g06870, Vang06g07040, Vang06g08900, Vang06g09250, Vang06g09920, Vang06g11370, Vang06g11400, Vang06g12060, Vang06g12720, Vang06g13280, Vang06g13770, Vang06g14300, Vang06g14820, Vang06g15630,
Vang06g16200, Vang06g17230, Vang06g20000, Vang06g21840, Vang06g22430, Vang06g22790, Vang06g22990, Vang06g23620, Vang0716s00010, Vang0716s00050, Vang0733s00020, Vang0798s00020, Vang07g00560, Vang07g00910, Vang07g02390, Vang07g03630, Vang07g06920, Vang07g07740, Vang0820s00020, Vang0845s00030, Vang0870s00010, Vang08g00570, Vang08g01440, Vang08g01520, Vang08g01740,
Vang08g02340, Vang08g03530, Vang08g03620, Vang08g03740, Vang08g04800, Vang08g05630, Vang08g05990, Vang08g07010, Vang0914s00010, Vang0935s00010, Vang0937s00030, Vang0997s00010, Vang0997s00030, Vang09g00420, Vang09g00970, Vang09g01520, Vang09g02370, Vang09g02650, Vang09g03570, Vang09g03680, Vang09g05480, Vang09g05710, Vang09g05720, Vang09g06960, Vang09g07240,
Vang09g07450, Vang09g07650, Vang09g08220, Vang09g08600, Vang09g09100, Vang1011s00010, Vang1041s00010, Vang1055s00010, Vang10g00560, Vang10g00620, Vang10g00920, Vang10g01600, Vang10g01730, Vang10g02200, Vang10g02550, Vang10g02650, Vang10g04040, Vang10g04050, Vang10g05930, Vang10g06830, Vang10g07050, Vang10g07220, Vang1102s00020, Vang1199s00010, Vang11g00170,
Vang11g02120, Vang11g03790, Vang11g04140, Vang11g04660, Vang11g07030, Vang11g07500, Vang11g08330, Vang11g11530, Vang11g14080, Vang11g16290, Vang11g16460, Vang11g16800, Vang11g17510, Vang11g18310, Vang11g18530, Vang11g18680, Vang1263s00010, Vang1266s00010, Vang1488s00010, Vang1569s00010, Vang1575s00010
